EMBL GEMs Phaeobacter porticola P97: Anaplerotic Reactions
Organism: Phaeobacter porticola P97
5 reactions and 7 genes.
The model file names no subsystems; reactions are grouped by the subsystem or pathway that their identifiers have in BiGG, VMH, KEGG or MetaCyc, so a group may be only a fragment of its pathway.

- Acetyl-CoA + Glyoxylate + H2O → Coenzyme A + H+ + L-Malate in the cytosol. Malate synthase (EC 2.3.3.9), encoded by WP_072504104.1.
- L-Malate + Nicotinamide adenine dinucleotide phosphate → CO2 + Nicotinamide adenine dinucleotide phosphate - reduced + Pyruvate in the cytosol. Malic enzyme (NADP) (EC 1.1.1.40), encoded by WP_072504282.1 or WP_072506092.1.
- H2O + Diphosphate → H+ + 2 Phosphate in the cytosol. Inorganic diphosphatase (EC 3.6.1.1), encoded by WP_072504171.1 or WP_072505000.1 or WP_072505191.1.
- H2O + Inorganic triphosphate → H+ + Phosphate + Diphosphate in the cytosol. Inorganic triphosphatase (EC 3.6.1.25), encoded by WP_072504171.1 or WP_072505000.1.
- ATP + Oxaloacetate → ADP + CO2 + Phosphoenolpyruvate in the cytosol. Phosphoenolpyruvate carboxykinase (EC 4.1.1.49), encoded by WP_072503602.1.